Organism: Homo sapiens

Components:
1. HECTD4 (UniProt F8VWT9)
2. GRIA3 (Glutamate receptor 3, UniProt P42263)
3. GRIA4 (Glutamate receptor 4, UniProt P48058)
4. CCPG1 (Cell cycle progression protein 1, UniProt Q9ULG6)
5. SLC22A13 (Solute carrier family 22 member 13, UniProt Q9Y226)

hu.MAP: huMAP3_12440.1
Evidence: machine learning method evidence used in automatic assertion (ECO:0008004)

Complex: Predicted complex CCPG1-GRIA3-GRIA4-HECTD4 and others
Complex Portal accession: CPX-21700